# Fatty acid biosynthesis - Acinetobacter colistiniresistens
KEGG pathway acoi00061
Organism: Acinetobacter colistiniresistens (Prokaryotes > Bacteria > other Gammaproteobacteria > Acinetobacter)
The steps and any description are KEGG's general ones. This genome's genes are matched to them by orthology.
Class: Metabolism > Lipid metabolism

## Fatty acid biosynthesis, elongation (module M00083, complete in this genome)
1) Acetyl-[acyl-carrier protein] + Malonyl-[acyl-carrier protein] => Acetoacetyl-[acp]. Acetyl-[acyl-carrier protein] + Malonyl-[acyl-carrier protein] <=> Acetoacetyl-[acp] + CO2 + Acyl-carrier protein (R04355, EC 2.3.1.41). Catalysed by 3-oxoacyl-[acyl-carrier-protein] synthase I: NQU59_17555.
2) Acetoacetyl-[acp] <=> (3R)-3-Hydroxybutanoyl-[acyl-carrier protein]. (3R)-3-Hydroxybutanoyl-[acyl-carrier protein] + NADP+ <=> Acetoacetyl-[acp] + NADPH + H+ (R04533, EC 1.1.1.100). Catalysed by 3-oxoacyl-[acyl-carrier protein] reductase: NQU59_01315, NQU59_03595, NQU59_10790, NQU59_16830, fabG (NQU59_17755).
3) (3R)-3-Hydroxybutanoyl-[acyl-carrier protein] <=> But-2-enoyl-[acyl-carrier protein]. (3R)-3-Hydroxybutanoyl-[acyl-carrier protein] <=> But-2-enoyl-[acyl-carrier protein] + H2O (R04428, EC 4.2.1.59). Catalysed by 3-hydroxyacyl-[acyl-carrier-protein] dehydratase: fabZ (NQU59_12315).
4) But-2-enoyl-[acyl-carrier protein] <=> Butyryl-[acp]. Butyryl-[acp] + NAD+ <=> But-2-enoyl-[acyl-carrier protein] + NADH + H+ (R04429, EC 1.3.1.9). Catalysed by enoyl-[acyl-carrier protein] reductase I: NQU59_00665. Alternatively: Butyryl-[acp] + NADP+ <=> But-2-enoyl-[acyl-carrier protein] + NADPH + H+ (R04430, EC 1.3.1.10). Catalysed by enoyl-[acyl-carrier protein] reductase I: NQU59_00665.
5) Butyryl-[acp] + Malonyl-[acyl-carrier protein] => 3-Oxohexanoyl-[acp]. Butyryl-[acp] + Malonyl-[acyl-carrier protein] <=> 3-Oxohexanoyl-[acp] + CO2 + Acyl-carrier protein (R04952, EC 2.3.1.41). Catalysed by 3-oxoacyl-[acyl-carrier-protein] synthase I: NQU59_17555.
6) 3-Oxohexanoyl-[acp] <=> (3R)-3-Hydroxyhexanoyl-[acyl-carrier protein]. (3R)-3-Hydroxyhexanoyl-[acyl-carrier protein] + NADP+ <=> 3-Oxohexanoyl-[acp] + NADPH + H+ (R04953, EC 1.1.1.100). Catalysed by 3-oxoacyl-[acyl-carrier protein] reductase: NQU59_01315, NQU59_03595, NQU59_10790, NQU59_16830, fabG.
7) (3R)-3-Hydroxyhexanoyl-[acyl-carrier protein] <=> trans-Hex-2-enoyl-[acp]. (3R)-3-Hydroxyhexanoyl-[acyl-carrier protein] <=> trans-Hex-2-enoyl-[acp] + H2O (R04954, EC 4.2.1.59). Catalysed by 3-hydroxyacyl-[acyl-carrier-protein] dehydratase: fabZ.
8) trans-Hex-2-enoyl-[acp] <=> Hexanoyl-[acp]. Hexanoyl-[acp] + NAD+ <=> trans-Hex-2-enoyl-[acp] + NADH + H+ (R04955, EC 1.3.1.9). Catalysed by enoyl-[acyl-carrier protein] reductase I: NQU59_00665. Alternatively: Hexanoyl-[acp] + NADP+ <=> trans-Hex-2-enoyl-[acp] + NADPH + H+ (R04956, EC 1.3.1.10). Catalysed by enoyl-[acyl-carrier protein] reductase I: NQU59_00665.
9) Hexanoyl-[acp] + Malonyl-[acyl-carrier protein] => 3-Oxooctanoyl-[acp]. Hexanoyl-[acp] + Malonyl-[acyl-carrier protein] <=> 3-Oxooctanoyl-[acp] + CO2 + Acyl-carrier protein (R04957, EC 2.3.1.41). Catalysed by 3-oxoacyl-[acyl-carrier-protein] synthase I: NQU59_17555.
10) 3-Oxooctanoyl-[acp] <=> (3R)-3-Hydroxyoctanoyl-[acyl-carrier protein]. (3R)-3-Hydroxyoctanoyl-[acyl-carrier protein] + NADP+ <=> 3-Oxooctanoyl-[acp] + NADPH + H+ (R04536, EC 1.1.1.100). Catalysed by 3-oxoacyl-[acyl-carrier protein] reductase: NQU59_01315, NQU59_03595, NQU59_10790, NQU59_16830, fabG.
11) (3R)-3-Hydroxyoctanoyl-[acyl-carrier protein] <=> trans-Oct-2-enoyl-[acp]. (3R)-3-Hydroxyoctanoyl-[acyl-carrier protein] <=> trans-Oct-2-enoyl-[acp] + H2O (R04537, EC 4.2.1.59). Catalysed by 3-hydroxyacyl-[acyl-carrier-protein] dehydratase: fabZ.
12) trans-Oct-2-enoyl-[acp] <=> Octanoyl-[acp]. Octanoyl-[acp] + NAD+ <=> trans-Oct-2-enoyl-[acp] + NADH + H+ (R04958, EC 1.3.1.9). Catalysed by enoyl-[acyl-carrier protein] reductase I: NQU59_00665. Alternatively: Octanoyl-[acp] + NADP+ <=> trans-Oct-2-enoyl-[acp] + NADPH + H+ (R04959, EC 1.3.1.10). Catalysed by enoyl-[acyl-carrier protein] reductase I: NQU59_00665.
13) Octanoyl-[acp] + Malonyl-[acyl-carrier protein] => 3-Oxodecanoyl-[acp]. Octanoyl-[acp] + Malonyl-[acyl-carrier protein] <=> 3-Oxodecanoyl-[acp] + CO2 + Acyl-carrier protein (R04960, EC 2.3.1.41). Catalysed by 3-oxoacyl-[acyl-carrier-protein] synthase I: NQU59_17555.
14) 3-Oxodecanoyl-[acp] <=> (3R)-3-Hydroxydecanoyl-[acyl-carrier protein]. (3R)-3-Hydroxydecanoyl-[acyl-carrier protein] + NADP+ <=> 3-Oxodecanoyl-[acp] + NADPH (R04534, EC 1.1.1.100). Catalysed by 3-oxoacyl-[acyl-carrier protein] reductase: NQU59_01315, NQU59_03595, NQU59_10790, NQU59_16830, fabG.
15) (3R)-3-Hydroxydecanoyl-[acyl-carrier protein] <=> trans-Dec-2-enoyl-[acp]. (3R)-3-Hydroxydecanoyl-[acyl-carrier protein] <=> trans-Dec-2-enoyl-[acp] + H2O (R04535, EC 4.2.1.59). Catalysed by 3-hydroxyacyl-[acyl-carrier-protein] dehydratase: fabZ.
16) trans-Dec-2-enoyl-[acp] <=> Decanoyl-[acp]. Decanoyl-[acp] + NAD+ <=> trans-Dec-2-enoyl-[acp] + NADH + H+ (R04961, EC 1.3.1.9). Catalysed by enoyl-[acyl-carrier protein] reductase I: NQU59_00665. Alternatively: Decanoyl-[acp] + NADP+ <=> trans-Dec-2-enoyl-[acp] + NADPH + H+ (R04962, EC 1.3.1.10). Catalysed by enoyl-[acyl-carrier protein] reductase I: NQU59_00665.
17) Decanoyl-[acp] + Malonyl-[acyl-carrier protein] => 3-Oxododecanoyl-[acp]. Decanoyl-[acp] + Malonyl-[acyl-carrier protein] <=> 3-Oxododecanoyl-[acp] + CO2 + Acyl-carrier protein (R04963, EC 2.3.1.41). Catalysed by 3-oxoacyl-[acyl-carrier-protein] synthase I: NQU59_17555.
18) 3-Oxododecanoyl-[acp] <=> (3R)-3-Hydroxydodecanoyl-[acyl-carrier protein]. (3R)-3-Hydroxydodecanoyl-[acyl-carrier protein] + NADP+ <=> 3-Oxododecanoyl-[acp] + NADPH + H+ (R04964, EC 1.1.1.100). Catalysed by 3-oxoacyl-[acyl-carrier protein] reductase: NQU59_01315, NQU59_03595, NQU59_10790, NQU59_16830, fabG.
19) (3R)-3-Hydroxydodecanoyl-[acyl-carrier protein] <=> trans-Dodec-2-enoyl-[acp]. (3R)-3-Hydroxydodecanoyl-[acyl-carrier protein] <=> trans-Dodec-2-enoyl-[acp] + H2O (R04965, EC 4.2.1.59). Catalysed by 3-hydroxyacyl-[acyl-carrier-protein] dehydratase: fabZ.
20) trans-Dodec-2-enoyl-[acp] <=> Dodecanoyl-[acyl-carrier protein]. Dodecanoyl-[acyl-carrier protein] + NAD+ <=> trans-Dodec-2-enoyl-[acp] + NADH + H+ (R04724, EC 1.3.1.9). Catalysed by enoyl-[acyl-carrier protein] reductase I: NQU59_00665. Alternatively: Dodecanoyl-[acyl-carrier protein] + NADP+ <=> trans-Dodec-2-enoyl-[acp] + NADPH + H+ (R04725, EC 1.3.1.10). Catalysed by enoyl-[acyl-carrier protein] reductase I: NQU59_00665.
21) Dodecanoyl-[acyl-carrier protein] + Malonyl-[acyl-carrier protein] => 3-Oxotetradecanoyl-[acp]. Dodecanoyl-[acyl-carrier protein] + Malonyl-[acyl-carrier protein] <=> 3-Oxotetradecanoyl-[acp] + CO2 + Acyl-carrier protein (R04726, EC 2.3.1.41). Catalysed by 3-oxoacyl-[acyl-carrier-protein] synthase I: NQU59_17555.
22) 3-Oxotetradecanoyl-[acp] <=> (3R)-3-Hydroxytetradecanoyl-[acyl-carrier protein]. (3R)-3-Hydroxytetradecanoyl-[acyl-carrier protein] + NADP+ <=> 3-Oxotetradecanoyl-[acp] + NADPH + H+ (R04566, EC 1.1.1.100). Catalysed by 3-oxoacyl-[acyl-carrier protein] reductase: NQU59_01315, NQU59_03595, NQU59_10790, NQU59_16830, fabG.
23) (3R)-3-Hydroxytetradecanoyl-[acyl-carrier protein] <=> trans-Tetradec-2-enoyl-[acp]. (3R)-3-Hydroxytetradecanoyl-[acyl-carrier protein] <=> trans-Tetradec-2-enoyl-[acp] + H2O (R04568, EC 4.2.1.59). Catalysed by 3-hydroxyacyl-[acyl-carrier-protein] dehydratase: fabZ.
24) trans-Tetradec-2-enoyl-[acp] <=> Tetradecanoyl-[acp]. Tetradecanoyl-[acp] + NAD+ <=> trans-Tetradec-2-enoyl-[acp] + NADH + H+ (R04966, EC 1.3.1.9). Catalysed by enoyl-[acyl-carrier protein] reductase I: NQU59_00665. Alternatively: Tetradecanoyl-[acp] + NADP+ <=> trans-Tetradec-2-enoyl-[acp] + NADPH + H+ (R04967, EC 1.3.1.10). Catalysed by enoyl-[acyl-carrier protein] reductase I: NQU59_00665.
25) Tetradecanoyl-[acp] + Malonyl-[acyl-carrier protein] => 3-Oxohexadecanoyl-[acp]. Tetradecanoyl-[acp] + Malonyl-[acyl-carrier protein] <=> 3-Oxohexadecanoyl-[acp] + CO2 + Acyl-carrier protein (R04968, EC 2.3.1.41). Catalysed by 3-oxoacyl-[acyl-carrier-protein] synthase I: NQU59_17555.
26) 3-Oxohexadecanoyl-[acp] <=> (3R)-3-Hydroxypalmitoyl-[acyl-carrier protein]. (3R)-3-Hydroxypalmitoyl-[acyl-carrier protein] + NADP+ <=> 3-Oxohexadecanoyl-[acp] + NADPH + H+ (R04543, EC 1.1.1.100). Catalysed by 3-oxoacyl-[acyl-carrier protein] reductase: NQU59_01315, NQU59_03595, NQU59_10790, NQU59_16830, fabG.
27) (3R)-3-Hydroxypalmitoyl-[acyl-carrier protein] <=> trans-Hexadec-2-enoyl-[acp]. (3R)-3-Hydroxypalmitoyl-[acyl-carrier protein] <=> trans-Hexadec-2-enoyl-[acp] + H2O (R04544, EC 4.2.1.59). Catalysed by 3-hydroxyacyl-[acyl-carrier-protein] dehydratase: fabZ.
28) trans-Hexadec-2-enoyl-[acp] <=> Hexadecanoyl-[acp]. Hexadecanoyl-[acp] + NAD+ <=> trans-Hexadec-2-enoyl-[acp] + NADH + H+ (R04969, EC 1.3.1.9). Catalysed by enoyl-[acyl-carrier protein] reductase I: NQU59_00665. Alternatively: Hexadecanoyl-[acp] + NADP+ <=> trans-Hexadec-2-enoyl-[acp] + NADPH + H+ (R04970, EC 1.3.1.10). Catalysed by enoyl-[acyl-carrier protein] reductase I: NQU59_00665.

## Fatty acid biosynthesis, initiation (module M00082, partly present)
1) Acetyl-CoA <=> Malonyl-CoA. ATP + Acetyl-CoA + HCO3- <=> ADP + Orthophosphate + Malonyl-CoA (R00742, EC 6.4.1.2). Catalysed by acetyl-CoA carboxylase, biotin carboxylase subunit: accC (NQU59_12065); acetyl-CoA carboxylase carboxyl transferase subunit alpha: NQU59_00115; acetyl-CoA carboxylase carboxyl transferase subunit beta: accD (NQU59_06655); acetyl-CoA carboxylase biotin carboxyl carrier protein: accB (NQU59_12070); acetyl-CoA/propionyl-CoA/long-chain acyl-CoA carboxylase, biotin carboxylase, biotin carboxyl carrier protein: NQU59_09705.
2) Malonyl-CoA => Malonyl-[acyl-carrier protein]. Malonyl-CoA + Acyl-carrier protein <=> CoA + Malonyl-[acyl-carrier protein] (R01626, EC 2.3.1.39). Catalysed by [acyl-carrier-protein] S-malonyltransferase: fabD (NQU59_17760).
3) From the substrate of step 1: Acetyl-CoA => Acetyl-[acyl-carrier protein]. Reaction R01624. No gene is listed for this step.
4) Acetyl-[acyl-carrier protein] + Malonyl-[acyl-carrier protein] => Acetoacetyl-[acp]. Reaction R04355 (NQU59_17555), as in step 1 of module M00083.

## Further reactions
- Hexadecanoic acid => Palmitoyl-CoA. ATP + Hexadecanoic acid + CoA <=> AMP + Palmitoyl-CoA + Diphosphate (R01280, EC 6.2.1.3). Catalysed by long-chain-fatty-acid---CoA ligase: NQU59_02230, NQU59_06925.
- Acyl-[acyl-carrier protein] + Malonyl-[acyl-carrier protein] => 3-Oxoacyl-[acyl-carrier protein]. Acyl-[acyl-carrier protein] + Malonyl-[acyl-carrier protein] <=> 3-Oxoacyl-[acyl-carrier protein] + CO2 + Acyl-carrier protein (R02768, EC 2.3.1.41). Catalysed by 3-oxoacyl-[acyl-carrier-protein] synthase I: NQU59_17555.
- 3-Oxoacyl-[acyl-carrier protein] <=> (3R)-3-Hydroxyacyl-[acyl-carrier protein]. (3R)-3-Hydroxyacyl-[acyl-carrier protein] + NADP+ <=> 3-Oxoacyl-[acyl-carrier protein] + NADPH + H+ (R02767, EC 1.1.1.100). Catalysed by 3-oxoacyl-[acyl-carrier protein] reductase: NQU59_01315, NQU59_03595, NQU59_10790, NQU59_16830, fabG.
- (3R)-3-Hydroxyacyl-[acyl-carrier protein] <=> trans-2,3-Dehydroacyl-[acyl-carrier protein]. (3R)-3-Hydroxyacyl-[acyl-carrier protein] <=> trans-2,3-Dehydroacyl-[acyl-carrier protein] + H2O (R10208, EC 4.2.1.59). Catalysed by 3-hydroxyacyl-[acyl-carrier-protein] dehydratase: fabZ.
- trans-2,3-Dehydroacyl-[acyl-carrier protein] <=> Acyl-[acyl-carrier protein]. Acyl-[acyl-carrier protein] + NAD+ <=> trans-2,3-Dehydroacyl-[acyl-carrier protein] + NADH + H+ (R01403, EC 1.3.1.9). Catalysed by enoyl-[acyl-carrier protein] reductase I: NQU59_00665.
- trans-2,3-Dehydroacyl-[acyl-carrier protein] <=> Acyl-[acyl-carrier protein]. Acyl-[acyl-carrier protein] + NADP+ <=> trans-2,3-Dehydroacyl-[acyl-carrier protein] + NADPH + H+ (R01404, EC 1.3.1.10). Catalysed by enoyl-[acyl-carrier protein] reductase I: NQU59_00665.
- Hexadecanoyl-[acp] + Malonyl-[acyl-carrier protein] => 3-Oxostearoyl-[acp]. Hexadecanoyl-[acp] + Malonyl-[acyl-carrier protein] <=> 3-Oxostearoyl-[acp] + Acyl-carrier protein + CO2 (R07762, EC 2.3.1.41). Catalysed by 3-oxoacyl-[acyl-carrier-protein] synthase I: NQU59_17555.
- 3-Oxostearoyl-[acp] <=> (3R)-3-Hydroxyoctadecanoyl-[acyl-carrier protein]. 3-Oxostearoyl-[acp] + NADPH + H+ <=> (3R)-3-Hydroxyoctadecanoyl-[acyl-carrier protein] + NADP+ (R07763, EC 1.1.1.100). Catalysed by 3-oxoacyl-[acyl-carrier protein] reductase: NQU59_01315, NQU59_03595, NQU59_10790, NQU59_16830, fabG.
- (3R)-3-Hydroxyoctadecanoyl-[acyl-carrier protein] <=> (2E)-Octadecenoyl-[acp]. (3R)-3-Hydroxyoctadecanoyl-[acyl-carrier protein] <=> (2E)-Octadecenoyl-[acp] + H2O (R07764, EC 2.3.1.-, 4.2.1.-). Catalysed by 3-hydroxyacyl-[acyl-carrier-protein] dehydratase: fabZ.
- (2E)-Octadecenoyl-[acp] <=> Octadecanoyl-[acyl-carrier protein]. (2E)-Octadecenoyl-[acp] + NADH + H+ <=> Octadecanoyl-[acyl-carrier protein] + NAD+ (R07765, EC 1.3.1.9). Catalysed by enoyl-[acyl-carrier protein] reductase I: NQU59_00665.
- Long-chain fatty acid => Long-chain acyl-CoA. ATP + Long-chain fatty acid + CoA <=> AMP + Diphosphate + Long-chain acyl-CoA (R00390, EC 6.2.1.3). Catalysed by long-chain-fatty-acid---CoA ligase: NQU59_02230, NQU59_06925.

## Other genes on the map
- acpP (NQU59_17750): acyl carrier protein [K02078]

## Modules complete in this genome
- beta-Oxidation, acyl-CoA synthesis (M00086)
- Fatty acid biosynthesis, elongation (M00083)
